EMBL GEMs Streptomyces varsoviensis NRRL ISP 5346: Fatty Acid Degradation
Organism: Streptomyces varsoviensis NRRL ISP 5346
3 reactions and 8 genes.
The model file names no subsystems; reactions are grouped by the subsystem or pathway that their identifiers have in BiGG, VMH, KEGG or MetaCyc, so a group may be only a fragment of its pathway.

1. Acyl-CoA dehydrogenase (butanoyl-CoA) (ACOAD1), EC 1.3.99.2
   Crotonoyl-CoA + H+ + NADH => Butanoyl-CoA + NAD+  (cytosol)
   Genes: WP_030874755.1 or WP_030875448.1 or WP_030882593.1 or WP_030890942.1

2. Acyl-CoA dehydrogenase (hexanoyl-CoA) (ACOAD2), EC 1.3.1.44
   H+ + Trans-Hex-2-enoyl-CoA + NADH => Hexanoyl-CoA (n-C6:0CoA) + NAD+  (cytosol)
   Genes: WP_030882593.1 or WP_030890942.1

3. Fatty acid  CoA ligase  tetradecanoate (FACOAL140)
   ATP + CoA + Tetradecanoate (n-C14:0) => AMP + Diphosphate + Tetradecanoyl-CoA (n-C14:0CoA)  (cytosol)
   Genes: WP_030885990.1 or WP_030888372.1 or WP_030891085.1 or WP_078645627.1